One subsystem of EMBL GEMs Salisaeta longa DSM 21114, a genome-scale metabolic model of Salisaeta longa DSM 21114: 33 reactions and 23 genes.
The model file names no subsystems; reactions are grouped by the subsystem or pathway that their identifiers have in BiGG, VMH, KEGG or MetaCyc, so a group may be only a fragment of its pathway.

- Acetoacetate [extracellular space] + H+ [extracellular space] <=> Acetoacetate [cytosol] + H+ [cytosol]. Acetoacetate transport via proton symport, no gene assigned.
- Acetaldehyde [extracellular space] <=> Acetaldehyde [cytosol]. Acetaldehyde reversible transport, spontaneous (no gene).
- L-Alanine [extracellular space] + H+ [extracellular space] <=> L-Alanine [cytosol] + H+ [cytosol]. L alanine reversible transport via proton symport, encoded by WP_022836780.1.
- L-Alanine [extracellular space] + Sodium [extracellular space] => L-Alanine [cytosol] + Sodium [cytosol]. Alanine-Sodium symporter, encoded by WP_022836780.1.
- L-Arginine [extracellular space] + H+ [extracellular space] => L-Arginine [cytosol] + H+ [cytosol]. L arganine reversible transport via proton symport, encoded by WP_022836493.1.
- Benzoate [extracellular space] <=> Benzoate [cytosol]. Benzoate transport (diffusion), spontaneous (no gene).
- CO2 [extracellular space] <=> CO2 [cytosol]. CO2 transporter via diffusion, spontaneous (no gene).
- Deoxyadenosine [extracellular space] + H+ [extracellular space] => Deoxyadenosine [cytosol] + H+ [cytosol]. Deoxyadenosine transport in via proton symport, encoded by WP_022836552.1.
- Deoxycytidine [extracellular space] + H+ [extracellular space] => Deoxycytidine [cytosol] + H+ [cytosol]. Deoxycytidine transport in via proton symport, encoded by WP_022836552.1.
- Deoxyuridine [extracellular space] + H+ [extracellular space] => Deoxyuridine [cytosol] + H+ [cytosol]. Deoxyuridine transport in via proton symport, encoded by WP_022836552.1.
- Glycolate [extracellular space] + H+ [extracellular space] <=> Glycolate [cytosol] + H+ [cytosol]. Glycolate transport via proton symport, reversible, no gene assigned.
- Glycerol [cytosol] <=> Glycerol [extracellular space]. Glycerol transport via channel, encoded by WP_022834799.1.
- Glycine [extracellular space] + H+ [extracellular space] <=> Glycine [cytosol] + H+ [cytosol]. Glycine reversible transport via proton symport, encoded by WP_022836780.1.
- Reduced glutathione [extracellular space] => Reduced glutathione [cytosol]. Glutathione transport, no gene assigned.
- H2O [extracellular space] <=> H2O [cytosol]. H2O transport via diffusion, spontaneous (no gene).
- Hydrogen sulfide [extracellular space] <=> Hydrogen sulfide [cytosol]. H2St, spontaneous (no gene).
- H+ [extracellular space] + Potassium [extracellular space] => H+ [cytosol] + Potassium [cytosol]. Potassium reversible transport  via proton symport, encoded by WP_022834724.1 or WP_022835744.1 or WP_022835836.1 or (WP_022835836.1 and WP_022835837.1).
- H+ [extracellular space] + Lactose [extracellular space] <=> H+ [cytosol] + Lactose [cytosol]. Lactose transport via proton symport, no gene assigned.
- ATP [cytosol] + H2O [cytosol] + Maltopentaose [extracellular space] => ADP [cytosol] + H+ [cytosol] + Maltopentaose [cytosol] + Phosphate [cytosol]. Maltopentaose transport via ABC system, no gene assigned.
- H+ [extracellular space] + Melibiose [extracellular space] => H+ [cytosol] + Melibiose [cytosol]. Melibiose transport in via symport, no gene assigned.
- Sodium [cytosol] + H+ [extracellular space] => H+ [cytosol] + Sodium [extracellular space]. Sodium proton antiporter  HNA is 11, encoded by WP_022834533.1 or WP_022834534.1 or WP_022834535.1 or WP_022834536.1 or WP_022834537.1 or WP_022834538.1 or WP_022834598.1 or WP_022836782.1 or WP_028566769.1.
- Ammonium [extracellular space] <=> Ammonium [cytosol]. Ammonia reversible transport, encoded by WP_022835894.1 (can also be spontaneous).
- O2 [extracellular space] <=> O2 [cytosol]. O2 transport  diffusion, spontaneous (no gene).
- H+ [extracellular space] + Phosphate [extracellular space] <=> H+ [cytosol] + Phosphate [cytosol]. Phosphate reversible transport via symport, encoded by WP_022835915.1.
- Sodium [extracellular space] + (R)-Pantothenate [extracellular space] <=> Sodium [cytosol] + (R)-Pantothenate [cytosol]. Pantothenate sodium symporter, encoded by WP_051141247.1.
- H+ [extracellular space] + L-Proline [extracellular space] <=> H+ [cytosol] + L-Proline [cytosol]. L proline reversible transport via proton symport, encoded by WP_022835465.1.
- Sodium [extracellular space] + L-Proline [extracellular space] => Sodium [cytosol] + L-Proline [cytosol]. Na+/Proline-L symporter, encoded by WP_022835465.1.
- H+ [extracellular space] + Putrescine [extracellular space] => H+ [cytosol] + Putrescine [cytosol]. Putrescine transport in via proton symport, reversible, no gene assigned.
- Pyridoxine [extracellular space] <=> Pyridoxine [cytosol]. Pyridoxine transport via diffusion, no gene assigned.
- 2 Sodium [extracellular space] + Sulfate [extracellular space] => 2 Sodium [cytosol] + Sulfate [cytosol]. SO4t4 2, encoded by WP_051141438.1.
- Spermidine [cytosol] + H+ [extracellular space] => H+ [cytosol] + Spermidine [extracellular space]. Spermidine transport out via proton antiport, encoded by WP_040605736.1.
- H+ [extracellular space] + Uridine [extracellular space] => H+ [cytosol] + Uridine [cytosol]. Uridine transport in via proton symport, encoded by WP_022836552.1.
- Xanthine [extracellular space] <=> Xanthine [cytosol]. Xanthine reversible transport, no gene assigned.

Subsystem: Transport, extracellular